RNA processing > RNA 3'-end processing > snRNA maturation > DSP snRNA processing complex > component DSP3/SIEL
Trifolium pratense, MapMan bin assignment (PLAZA 5.0)

Identifier: 16.3.2.1.3
Parent bin: RNA processing > RNA 3'-end processing > snRNA maturation > DSP snRNA processing complex

Genes assigned to this bin (1):
- TPR.G6637
